Organism: Lotus japonicus
Source: MapMan bin assignment (MapMan store resource 543)

Genes assigned to this bin (5):
lotjagi2g1v0364500, lotjagi3g1v0173200, lotjagi3g1v0187700, lotjagi3g1v0480500, lotjagi4g1v0013900

MapMan bin: Amino acid metabolism > shikimate group amino acid biosynthesis > phenylalanine and tyrosine > arogenate dehydratase (ADT)
Identifier: 4.5.2.4
Parent bin: Amino acid metabolism > shikimate group amino acid biosynthesis > phenylalanine and tyrosine
